Tricarboxylic acid cycle in Brettanomyces nanus

Class: Carbohydrate metabolism. Proteins placed by automatic annotation (unreviewed entries).

Sub-pathway: succinate from succinyl-CoA (ligase route)
Step 1 of 1: succinate--CoA ligase (ADP-forming) (EC 6.2.1.5). Genes: LSC2 (FOA43_002326, A0A875S0Q9), TCA8 (FOA43_003801, A0A875S990)
  succinate + ATP + CoA = succinyl-CoA + ADP + phosphate [RHEA:17661]

Sub-pathway: fumarate from succinate (eukaryal route)
Step 1 of 1: succinate dehydrogenase (EC 1.3.5.1). Genes: SDH1 (FOA43_004408, A0A875S7Y2), SDH2 (FOA43_002758, A0A875S8H9)
  a quinone + succinate = fumarate + a quinol [RHEA:40523]
